Pathway: Styrene degradation - Arcobacter cloacae
KEGG pathway aclo00643
Organism: Arcobacter cloacae (Prokaryotes > Bacteria > Campylobacterota > Arcobacter)
The steps and any description are KEGG's general ones. This genome's genes are matched to them by orthology.
Class: Metabolism > Xenobiotics biodegradation and metabolism

Reactions
* 3-Vinylcatechol => 2-Hydroxy-6-oxoocta-2,4,7-trienoate. 3-Vinylcatechol + Oxygen <=> 2-Hydroxy-6-oxoocta-2,4,7-trienoate (R05404, EC 1.13.11.2). Catalysed by catechol 2,3-dioxygenase: dmpB (ACLO_a0144).
* 2-Hydroxy-6-oxoocta-2,4,7-trienoate => Acrylic acid + 2-Hydroxy-2,4-pentadienoate. 2-Hydroxy-6-oxoocta-2,4,7-trienoate + H2O <=> 2-Hydroxy-2,4-pentadienoate + Acrylic acid (R05362, EC 3.7.1.9). Catalysed by 2-hydroxymuconate-semialdehyde hydrolase: bphD (ACLO_a0135).
